Fructose and mannose metabolism - Desulfomonile tiedjei
KEGG pathway dti00051
Organism: Desulfomonile tiedjei (Prokaryotes > Bacteria > Thermodesulfobacteriota > Desulfomonile)
Derived from the reference map by orthology, which does not show that the pathway is active here.
Class: Metabolism > Carbohydrate metabolism

## GDP-L-Fuc biosynthesis, GDP-Man => GDP-L-Fuc (module M01016, complete in this genome)
1) GDP-mannose => GDP-4-dehydro-6-deoxy-D-mannose. GDP-mannose <=> GDP-4-dehydro-6-deoxy-D-mannose + H2O (R00888, EC 4.2.1.47). Catalysed by GDPmannose 4,6-dehydratase: Desti_3620.
2) GDP-4-dehydro-6-deoxy-D-mannose => GDP-L-fucose. GDP-L-fucose + NADP+ <=> GDP-4-dehydro-6-deoxy-D-mannose + NADPH + H+ (R05692, EC 1.1.1.271). Catalysed by GDP-L-fucose synthase: Desti_1716.

## GDP-Man biosynthesis, Man => GDP-Man (module M01015, partly present)
1) D-Mannose => D-Mannose 6-phosphate. Reaction R01326. No gene is listed for this step.
2) D-Mannose 6-phosphate <=> D-Mannose 1-phosphate (R01818, EC 5.4.2.8). Catalysed by phosphomannomutase: Desti_1261.
3) D-Mannose 1-phosphate => GDP-mannose. GTP + D-Mannose 1-phosphate <=> Diphosphate + GDP-mannose (R00885, EC 2.7.7.13). Catalysed by mannose-1-phosphate guanylyltransferase: Desti_1484; mannose-1-phosphate guanylyltransferase: Desti_1263, Desti_3421.

## Further reactions
- D-Fructose 6-phosphate => D-Fructose 1,6-bisphosphate. ATP + D-Fructose 6-phosphate <=> ADP + D-Fructose 1,6-bisphosphate (R00756, EC 2.7.1.11). Catalysed by 6-phosphofructokinase 1: Desti_1210; ATP-dependent phosphofructokinase / diphosphate-dependent phosphofructokinase: Desti_2703.
- D-Fructose 6-phosphate <=> D-Fructose 1,6-bisphosphate. Diphosphate + D-Fructose 6-phosphate <=> Orthophosphate + D-Fructose 1,6-bisphosphate (R00764, EC 2.7.1.90). Catalysed by ATP-dependent phosphofructokinase / diphosphate-dependent phosphofructokinase: Desti_2703.
- D-Fructose 1,6-bisphosphate <=> D-Glyceraldehyde 3-phosphate. D-Fructose 1,6-bisphosphate <=> Glycerone phosphate + D-Glyceraldehyde 3-phosphate (R01068, EC 4.1.2.13). Catalysed by fructose-bisphosphate aldolase, class II: Desti_3738.
- D-Glyceraldehyde 3-phosphate <=> Glycerone phosphate (R01015, EC 5.3.1.1). Catalysed by triosephosphate isomerase (TIM): Desti_0055.
- D-Fructose 1-phosphate <=> Glycerone phosphate + D-Glyceraldehyde (R02568, EC 4.1.2.13). Catalysed by fructose-bisphosphate aldolase, class II: Desti_3738.
- D-Mannose => D-Mannose 6-phosphate. Protein N(pi)-phospho-L-histidine + D-Mannose <=> Protein histidine + D-Mannose 6-phosphate (R02630, EC 2.7.1.191). Catalysed by mannose PTS system EIIA component: Desti_1143; mannose PTS system EIID component: Desti_4044.
- 2-(alpha-D-Mannosyl)-3-phosphoglycerate => 2-O-(alpha-D-Mannosyl)-D-glycerate. 2-(alpha-D-Mannosyl)-3-phosphoglycerate + H2O <=> 2-O-(alpha-D-Mannosyl)-D-glycerate + Orthophosphate (R05790, EC 3.1.3.70). Catalysed by mannosyl-3-phosphoglycerate phosphatase: Desti_4171.
- D-Sorbitol <=> D-Fructose. D-Sorbitol + NAD+ <=> D-Fructose + NADH + H+ (R00875, EC 1.1.1.14). Catalysed by L-iditol 2-dehydrogenase: Desti_0486.
- D-Allose 6-phosphate <=> D-Allulose 6-phosphate (R09030, EC 5.3.1.6). Catalysed by ribose 5-phosphate isomerase B: Desti_1039, Desti_2110.

## Compounds on the reference map, across all species
D-Fructose 6-phosphate; D-Fructose; GDP-mannose; Glycerone phosphate; D-Glyceraldehyde 3-phosphate; D-Mannose; (S)-Lactate; L-Sorbose; alpha-D-Glucose; D-Mannose 6-phosphate; GDP-L-fucose; D-Fructose 1,6-bisphosphate; Mannitol; (S)-Lactaldehyde; Mannan; L-Rhamnose; D-Glyceraldehyde; D-Mannose 1-phosphate; D-Mannitol 1-phosphate; beta-D-Fructose 2,6-bisphosphate; D-Sorbitol; L-Rhamnulose; GDP-D-mannuronate; L-Fucose; D-Fructose 1-phosphate; Sorbitol 6-phosphate; L-Fuculose 1-phosphate; L-Rhamnulose 1-phosphate; GDP-4-dehydro-6-deoxy-D-mannose; Fructan; D-Allose; L-Fuconate; L-Fuculose; (Alginate)n; L-Rhamnonate; L-Rhamnofuranose; 1,4-beta-D-Mannan; Sorbose 1-phosphate; D-Allose 6-phosphate; GDP-6-deoxy-D-talose; L-Fucose 1-phosphate; L-Rhamnono-1,4-lactone; GDP-6-deoxy-D-mannose; beta-D-Fructose 2-phosphate; 2-Dehydro-3-deoxy-L-fuconate; 2-Dehydro-3-deoxy-L-rhamnonate; (beta-D-Mannuronate)n; Oligouronide with 4-deoxy-alpha-L-erythro-hex-4-enopyranuronosyl group; ADP-mannose; 2-(alpha-D-Mannosyl)-3-phosphoglycerate; 2-O-(alpha-D-Mannosyl)-D-glycerate; L-Fucono-1,5-lactone; D-Allulose 6-phosphate; 2,4-Diketo-3-deoxy-L-fuconate; beta-L-Fucopyranose

## Modules complete in this genome
- GDP-L-Fuc biosynthesis, GDP-Man => GDP-L-Fuc (M01016)

## Related pathways
- Glycolysis / Gluconeogenesis; Galactose metabolism; Ascorbate and aldarate metabolism; Amino sugar and nucleotide sugar metabolism; Pyruvate metabolism
